Pathway: Starch and sucrose metabolism - Prodigiosinella aquatilis
KEGG pathway prod00500
Organism: Prodigiosinella aquatilis (Prokaryotes > Bacteria > Enterobacteria > Prodigiosinella)
Genes are placed on KEGG's reference pathway by orthology. The organism may not use every step.
Class: Metabolism > Carbohydrate metabolism

Glycogen biosynthesis, glucose-1P => glycogen/starch (module M00854, complete in this genome):
1. D-Glucose 1-phosphate => UDP-glucose. UTP + D-Glucose 1-phosphate <=> Diphosphate + UDP-glucose (R00289, EC 2.7.7.9). Catalysed by UTP--glucose-1-phosphate uridylyltransferase: PCO85_07575, galU (PCO85_10660).
2. UDP-glucose => Amylose. Reaction R00292. No gene is listed for this step.
3. From the substrate of step 1: D-Glucose 1-phosphate => ADP-glucose. ATP + D-Glucose 1-phosphate <=> Diphosphate + ADP-glucose (R00948, EC 2.7.7.27). Catalysed by glucose-1-phosphate adenylyltransferase: glgC (PCO85_21195).
4. ADP-glucose => Amylose. ADP-glucose + Amylose <=> ADP + Amylose (R02421, EC 2.4.1.21). Catalysed by starch synthase: glgA (PCO85_21190).
5. Amylose <=> Starch (R02110, EC 2.4.1.18). Catalysed by 1,4-alpha-glucan branching enzyme: glgB (PCO85_21205).

Glycogen degradation, glycogen => glucose-6P (module M00855, complete in this genome):
1. Starch => D-Glucose 1-phosphate. Starch + Orthophosphate <=> Amylose + D-Glucose 1-phosphate (R02111, EC 2.4.1.1). Catalysed by glycogen phosphorylase: malP (PCO85_01745), malP (PCO85_04990), glgP (PCO85_21185); 4-alpha-glucanotransferase: malQ (PCO85_01750), malQ (PCO85_04995); glycogen debranching enzyme: glgX (PCO85_21200).
2. D-Glucose 1-phosphate <=> D-Glucose 6-phosphate (R08639, EC 5.4.2.2). Catalysed by phosphoglucomutase: pgm (PCO85_07250).

Further reactions:
D-Glucose => D-Glucose 6-phosphate. ATP + D-Glucose <=> ADP + D-Glucose 6-phosphate (R00299, EC 2.7.1.2). Catalysed by glucokinase: glk (PCO85_00660).
alpha,alpha-Trehalose => D-Glucose. alpha,alpha-Trehalose + H2O <=> 2 D-Glucose (R00010, EC 3.2.1.28). Catalysed by alpha,alpha-trehalase: treA (PCO85_09075).
D-Glucose 6-phosphate <=> D-Fructose 6-phosphate (R00771, EC 5.3.1.9). Catalysed by glucose-6-phosphate isomerase: pgi (PCO85_19925).
UDP-glucose + D-Glucose 6-phosphate => alpha,alpha'-Trehalose 6-phosphate. UDP-glucose + alpha-D-Glucose 6-phosphate <=> UDP + alpha,alpha'-Trehalose 6-phosphate (R02737, EC 2.4.1.15). Catalysed by trehalose 6-phosphate synthase: otsA (PCO85_21530).
alpha,alpha'-Trehalose 6-phosphate => alpha,alpha-Trehalose. alpha,alpha'-Trehalose 6-phosphate + H2O <=> alpha,alpha-Trehalose + Orthophosphate (R02778, EC 3.1.3.12). Catalysed by trehalose 6-phosphate phosphatase: otsB (PCO85_21525).
alpha,alpha-Trehalose => alpha,alpha'-Trehalose 6-phosphate. alpha,alpha-Trehalose + Protein N(pi)-phospho-L-histidine <=> alpha,alpha'-Trehalose 6-phosphate + Protein histidine (R02780, EC 2.7.1.201). Catalysed by sugar PTS system EIIA component: crr (PCO85_04480).
Cellobiose => D-Glucose. Cellobiose + H2O <=> 2 D-Glucose (R00306, EC 3.2.1.21). Catalysed by beta-glucosidase: bglX (PCO85_08285), PCO85_13250.
Cellobiose => 6-Phospho-beta-D-glucosyl-(1,4)-D-glucose. Protein N(pi)-phospho-L-histidine + Cellobiose <=> Protein histidine + 6-Phospho-beta-D-glucosyl-(1,4)-D-glucose (R11172, EC 2.7.1.205). Catalysed by cellobiose PTS system EIIA component: PCO85_13355, PCO85_17755, PCO85_22460; cellobiose PTS system EIIB component: PCO85_13365, PCO85_17745, PCO85_22475; cellobiose PTS system EIIC component: PCO85_13360, celB (PCO85_17740), PCO85_22470.
6-Phospho-beta-D-glucosyl-(1,4)-D-glucose => D-Glucose 6-phosphate + D-Glucose. 6-Phospho-beta-D-glucosyl-(1,4)-D-glucose + H2O <=> D-Glucose + D-Glucose 6-phosphate (R00839, EC 3.2.1.86). Catalysed by 6-phospho-beta-glucosidase: PCO85_13350, PCO85_17735; 6-phospho-beta-glucosidase: ascB (PCO85_12330), PCO85_20350, PCO85_22465.
Cellodextrin => Cellobiose + D-Glucose. Cellodextrin + (n-2) H2O <=> (n-2) D-Glucose + Cellobiose (R02887, EC 3.2.1.21). Catalysed by beta-glucosidase: bglX, PCO85_13250.
Maltose => D-Glucose. Maltose + H2O <=> 2 D-Glucose (R00028, EC 3.2.1.20). Catalysed by alpha-glucosidase: PCO85_12605.
Maltose => Maltose 6'-phosphate. Protein N(pi)-phospho-L-histidine + Maltose <=> Protein histidine + Maltose 6'-phosphate (R04111, EC 2.7.1.208). Catalysed by sugar PTS system EIIA component: crr.
Maltose => D-Glucose + Amylose. Amylose + n D-Glucose <=> n Maltose (R05196, EC 2.4.1.25). Catalysed by 4-alpha-glucanotransferase: malQ.
Sucrose => D-Glucose + D-Fructose. Sucrose + H2O <=> D-Fructose + D-Glucose (R00801, EC 3.2.1.20, 3.2.1.26). Catalysed by alpha-glucosidase: PCO85_12605; beta-fructofuranosidase: PCO85_20525.
D-Fructose => D-Fructose 6-phosphate. ATP + D-Fructose <=> ADP + D-Fructose 6-phosphate (R00760, EC 2.7.1.4). Catalysed by fructokinase: PCO85_19185, PCO85_20510.
Sucrose => Sucrose 6-phosphate. Sucrose + Protein N(pi)-phospho-L-histidine <=> Sucrose 6-phosphate + Protein histidine (R00811, EC 2.7.1.211). Catalysed by sucrose PTS system EIIBCA or EIIBC component: PCO85_20520.
Sucrose 6-phosphate => D-Fructose + D-Glucose 6-phosphate. Sucrose 6-phosphate + H2O <=> D-Fructose + D-Glucose 6-phosphate (R03921, EC 3.2.1.26). Catalysed by beta-fructofuranosidase: PCO85_20525.
Sucrose => Levan + D-Glucose. D-Glucose + Levan <=> Sucrose + Levan (R05140, EC 2.4.1.10). Catalysed by levansucrase: PCO85_20145.
UDP-glucose => Cellulose. UDP-glucose + Cellulose <=> UDP + Cellulose (R02889, EC 2.4.1.12). Catalysed by cellulose synthase (UDP-forming): bcsA (PCO85_22285).
beta-D-Glucoside => D-Glucose. beta-D-Glucoside + H2O <=> D-Glucose + ROH (R03527, EC 3.2.1.21). Catalysed by beta-glucosidase: bglX, PCO85_13250.

Modules complete in this genome:
Glycogen degradation, glycogen => glucose-6P (M00855)
Glycogen biosynthesis, glucose-1P => glycogen/starch (M00854)
